Organism: Zea mays
Source: MapMan bin assignment (PLAZA 5.0)

Genes assigned to this bin (81):
- CAL1_2
- LOC100192661 (uncharacterized LOC100192661)
- LOC100193164 (calcium ion binding protein)
- LOC100193514 (Calcium-dependent protein kinase 7)
- LOC100193836 (uncharacterized LOC100193836)
- LOC100216594 (Calmodulin-like protein 2)
- LOC100217114 (uncharacterized LOC100217114)
- LOC100273276 (uncharacterized LOC100273276)
- LOC100273665 (putative calcium-binding protein CML48)
- LOC100277478 (polcalcin Phl p 7)
- LOC100280399 (uncharacterized LOC100280399)
- LOC100280482 (polcalcin Jun o 2)
- LOC100280614 (calmodulin)
- LOC100280693 (uncharacterized LOC100280693)
- LOC100280813 (calmodulin)
- LOC100280890 (uncharacterized LOC100280890)
- LOC100281687 (uncharacterized LOC100281687)
- LOC100282040 (calcium ion binding protein)
- LOC100282202 (Calmodulin)
- LOC100282259 (calmodulin-like protein 41)
- LOC100282374 (uncharacterized LOC100282374)
- LOC100282485 (polcalcin Jun o 2)
- LOC100283515 (caltractin)
- LOC100283599 (calmodulin-like protein 1)
- LOC100283718 (uncharacterized LOC100283718)
- LOC100284346 (uncharacterized LOC100284346)
- LOC100284831 (Calmodulin-like protein)
- LOC100284929 (polcalcin Jun o 2)
- LOC100285141 (calmodulin)
- LOC100285166 (uncharacterized LOC100285166)
- LOC100285370 (polcalcin Jun o 2)
- LOC100285448 (EF hand family protein)
- LOC100285551 (calmodulin-related protein)
- LOC100286149 (calcium-dependent protein kinase)
- LOC100286243 (polcalcin Jun o 2)
- LOC100286265 (uncharacterized LOC100286265)
- LOC100286292 (uncharacterized LOC100286292)
- LOC100381315 (uncharacterized LOC100381315)
- LOC100381434 (uncharacterized LOC100381434)
- LOC100381559 (putative calcium-dependent protein kinase family protein)
- LOC100381663 (putative calcium-binding protein CML15)
- LOC100381981 (Calcium-binding protein CML42)
- LOC100382070 (uncharacterized LOC100382070)
- LOC100383602 (putative calcium-dependent protein kinase family protein)
- LOC100384477 (uncharacterized LOC100384477)
- LOC100384596 (uncharacterized LOC100384596)
- LOC100502442 (Calmodulin-7)
- LOC101061019 (uncharacterized LOC101061019)
- LOC103634668 (calmodulin)
- LOC103635404 (calcium-dependent protein kinase 1)
- LOC103635808 (probable calcium-binding protein CML9)
- LOC103636213 (calcium-dependent protein kinase 20)
- LOC103636275 (putative calcium-binding protein CML19)
- LOC103636568 (calcium-dependent protein kinase 2)
- LOC103640839 (calcium-dependent protein kinase 28)
- LOC103641008 (calcium-dependent protein kinase 8-like)
- LOC103644148 (calcium-dependent protein kinase 11)
- LOC103647581 (calcium-dependent protein kinase 22)
- LOC103648263 (calcium-dependent protein kinase 17)
- LOC103648992 (calcium-dependent protein kinase 25)
- LOC103649813 (probable calcium-binding protein CML16)
- LOC103650380 (calcium-dependent protein kinase 27)
- LOC103650717 (putative calcium-binding protein CML19)
- LOC103651095 (calcium-dependent protein kinase 2)
- LOC103651170 (probable calcium-binding protein CML41)
- LOC103652196 (putative calcium-binding protein CML23)
- LOC109939414 (probable calcium-binding protein CML21)
- LOC541661 (calmodulin)
- LOC541988 (calcium-dependent protein kinase 10)
- LOC542226 (calcium-dependent protein kinase)
- LOC542415 (Calmodulin)
- LOC542420 (calmodulin)
- LOC542526 (calcium-dependent protein kinase)
- LOC542533 (calmodulin 2)
- LOC542703 (calcium-dependent protein kinase 24)
- LOC606468 (calmodulin-like protein 4)
- Zm00001eb032840
- Zm00001eb039230
- Zm00001eb060110
- Zm00001eb084880
- Zm00001eb327620

MapMan bin: Multi-process regulation > calcium-dependent signalling > calcium sensor (CML)
Identifier: 27.7.2
Parent bin: Multi-process regulation > calcium-dependent signalling
